FMN biosynthesis in Oxalicibacterium flavum

Class: Cofactor biosynthesis. Proteins placed by automatic annotation (unreviewed entries).

Sub-pathway: FMN from riboflavin (ATP route)
Step 1 of 1: riboflavin kinase (EC 2.7.1.26); FAD synthase (EC 2.7.7.2). Genes: ribF (GCM10007205_19020, A0A8J2ULF0)
  riboflavin + ATP = FMN + ADP + H(+) [RHEA:14357]
  FMN + ATP + H(+) = FAD + diphosphate [RHEA:17237]
